Organism: Rickenella mellea. Proteins placed by automatic annotation (unreviewed entries).

Member: adenylyl-sulfate kinase (EC 2.7.1.25); sulfate adenylyltransferase (EC 2.7.7.4). Genes: MET3 (BD410DRAFT_742181, A0A4Y7QDX1)
  adenosine 5'-phosphosulfate + ATP = 3'-phosphoadenylyl sulfate + ADP + H(+) [RHEA:24152]
  sulfate + ATP + H(+) = adenosine 5'-phosphosulfate + diphosphate [RHEA:18133]

Pathway: sulfate assimilation (sulfur metabolism) in Rickenella mellea.
